Pathway: Two-component system - Thermodesulfomicrobium sp. WS
KEGG pathway thew02020
Organism: Thermodesulfomicrobium sp. WS (Prokaryotes > Bacteria > Thermodesulfobacteriota > Thermodesulfomicrobium)
The steps and any description are KEGG's general ones. This genome's genes are matched to them by orthology.
Class: Environmental Information Processing > Signal transduction

[Interactions and regulation (reference wiring, genes placed by orthology)]
  Nitrogen is linked to TDMWS_16080 [ntrY] (relation type not given).
  TDMWS_16080 [ntrY] activates TDMWS_16070 [ntrX] by phosphorylation.
  TDMWS_16070 [ntrX] induces expression of nifA-2/nifA-1.
  The complex of cheA-1/TDMWS_21730 [cheA] + mcp34H-12/TDMWS_04460 [mcp] + cheW34H-2/cheW-2_2 activates cheY-3 group (cheY-3, cheY34H-1, cheY34H-2, cheY-2) and cheB2_1 group (cheB2_1, cheB1, cheB2_2, TDMWS_19980 [cheB]) by phosphorylation.
  cheB2_1 group inhibits mcp34H-12/TDMWS_04460 [mcp] by demethylation.
  cheR-1/cheR/cheR-2 activates mcp34H-12/TDMWS_04460 [mcp] by methylation.

[Genes]
  phoB (TDMWS_20080): DNA-binding response regulator [K07657]
  TDMWS_20100: phosphate ABC transporter substrate-binding protein [K02040]
  TDMWS_20910: peptidase [K04771; EC 3.4.21.107]
  TDMWS_03930: flagellin [K02406]
  TDMWS_06640: flagellin [K02406]
  fliA (TDMWS_05320): RNA polymerase sigma factor [K02405]
  pomA (TDMWS_07150): flagellar motor protein MotP [K02556]
  motA-2_2 (TDMWS_07350): chemotaxis protein MotA [K02556]
  motA-1 (TDMWS_01390): chemotaxis protein MotA [K02556]
  dnaA (TDMWS_18010): chromosomal replication initiator protein DnaA [K02313]
  csrA (TDMWS_18400): carbon storage regulator [K03563]
  glnB-1 (TDMWS_02730): nitrogen regulatory protein P-II [K04751]
  glnN (TDMWS_14800): glutamine synthetase [K01915; EC 6.3.1.2]
  glnA (TDMWS_00300): glutamine synthetase [K01915; EC 6.3.1.2]
  TDMWS_16080: PAS domain-containing sensor histidine kinase [K13598; EC 2.7.13.3]
  TDMWS_16070: sigma-54-dependent Fis family transcriptional regulator [K13599]
  nifA-2 (TDMWS_08070): Nif-specific regulatory protein [K02584]
  nifA-1 (TDMWS_14880): hypothetical protein [K02584]
  TDMWS_17000: acetoacetate metabolism regulatory protein AtoC [K07713]
  pilR (TDMWS_05800): acetoacetate metabolism regulatory protein AtoC [K02667]
  rpoN (TDMWS_15480): RNA polymerase sigma-54 factor [K03092]
  hysB (TDMWS_05510): iron hydrogenase [K06282; EC 1.12.99.6]
  TDMWS_05500: periplasmic [NiFeSe] hydrogenase large subunit [K06281; EC 1.12.99.6]
  cheR-1 (TDMWS_11500): chemotaxis protein methyltransferase [K00575; EC 2.1.1.80]
  cheR (TDMWS_19970): chemotaxis protein R [K00575; EC 2.1.1.80]
  cheR-2 (TDMWS_21680): chemotaxis protein methyltransferase [K00575; EC 2.1.1.80]
  TDMWS_04460: methyl-accepting chemotaxis protein [K03406]
  mcp34H-12 (TDMWS_11440): chemotaxis protein [K03406]
  cheW34H-2 (TDMWS_11450): chemotaxis protein CheW [K03408]
  cheW-2_2 (TDMWS_14760): chemotaxis protein CheW [K03408]
  cheA-1 (TDMWS_11490): chemotaxis protein CheA [K03407; EC 2.7.13.3]
  TDMWS_21730: hypothetical protein [K03407; EC 2.7.13.3]
  cheY-3 (TDMWS_05310): response regulator [K03413]
  cheY34H-1 (TDMWS_11480): response regulator [K03413]
  cheY34H-2 (TDMWS_18660): response regulator [K03413]
  cheY-2 (TDMWS_21720): response regulator [K03413]
  cheB2_1 (TDMWS_11530): chemotaxis response regulator protein-glutamate methylesterase of group 2 operon [K03412; EC 3.1.1.61, 3.5.1.44]
  cheB1 (TDMWS_14210): chemotaxis response regulator protein-glutamate methylesterase 1 [K03412; EC 3.1.1.61, 3.5.1.44]
  TDMWS_19980: chemotaxis protein CheB [K03412; EC 3.1.1.61, 3.5.1.44]
  cheB2_2 (TDMWS_21660): chemotaxis response regulator protein-glutamate methylesterase of group 2 operon [K03412; EC 3.1.1.61, 3.5.1.44]
  dctP (TDMWS_21790): C4-dicarboxylate ABC transporter [K11688]
  dctQ (TDMWS_21780): C4-dicarboxylate ABC transporter permease [K11689]
  dctM (TDMWS_21770): C4-dicarboxylate ABC transporter permease [K11690]
  TDMWS_00340: sigma-54-dependent Fis family transcriptional regulator [K10941]
  cydA (TDMWS_11280): cytochrome ubiquinol oxidase subunit I [K00425; EC 7.1.1.7]
  cydB (TDMWS_11270): cytochrome c oxidase assembly protein [K00426; EC 7.1.1.7]
  TDMWS_02010: transporter [K12340]
